Thiamine metabolism - Phormidium yuhuli
KEGG pathway pyh00730
Organism: Phormidium yuhuli (Prokaryotes > Bacteria > Cyanobacteriota > Phormidium)
The steps and any description are KEGG's general ones. This genome's genes are matched to them by orthology.
Only part of this genome's gene assignments is listed here.
Class: Metabolism > Metabolism of cofactors and vitamins

Thiamine biosynthesis, prokaryotes, AIR (+ DXP/tyrosine) => TMP/TPP (module M00127, partly present)
(1) Sulfur-carrier protein => Adenylyl-[sulfur-carrier protein]. Reaction R07459.
(2) Adenylyl-[sulfur-carrier protein] => Thiocarboxy-[sulfur-carrier protein]. Reaction R07461.
(3) New starting compound: L-Tyrosine => Iminoglycine. Reaction R10246.
(4) 1-Deoxy-D-xylulose 5-phosphate + Iminoglycine + Thiocarboxy-[sulfur-carrier protein] => 2-[(2R,5Z)-2-Carboxy-4-methylthiazol-5(2H)-ylidene]ethyl phosphate. 1-Deoxy-D-xylulose 5-phosphate + Iminoglycine + Thiocarboxy-[sulfur-carrier protein] <=> 2-[(2R,5Z)-2-Carboxy-4-methylthiazol-5(2H)-ylidene]ethyl phosphate + Sulfur-carrier protein + 2 H2O (R10247, EC 2.8.1.10). Catalysed by thiazole synthase: NEA10_05875.
(5) 2-[(2R,5Z)-2-Carboxy-4-methylthiazol-5(2H)-ylidene]ethyl phosphate => 2-(2-Carboxy-4-methylthiazol-5-yl)ethyl phosphate. Reaction R09977.
(6) New starting compound: Aminoimidazole ribotide => 4-Amino-2-methyl-5-(phosphooxymethyl)pyrimidine. Aminoimidazole ribotide + S-Adenosyl-L-methionine <=> 4-Amino-2-methyl-5-(phosphooxymethyl)pyrimidine + 5'-Deoxyadenosine + L-Methionine + Formate + CO (R03472, EC 4.1.99.17). Catalysed by phosphomethylpyrimidine synthase: thiC (NEA10_19005).
(7) 4-Amino-2-methyl-5-(phosphooxymethyl)pyrimidine => 4-Amino-5-hydroxymethyl-2-methylpyrimidine diphosphate. ATP + 4-Amino-2-methyl-5-(phosphooxymethyl)pyrimidine <=> ADP + 4-Amino-5-hydroxymethyl-2-methylpyrimidine diphosphate (R04509, EC 2.7.4.7). Catalysed by hydroxymethylpyrimidine/phosphomethylpyrimidine kinase: thiD (NEA10_06130).
(8) 4-Amino-5-hydroxymethyl-2-methylpyrimidine diphosphate + 2-(2-Carboxy-4-methylthiazol-5-yl)ethyl phosphate => Thiamin monophosphate. 4-Amino-5-hydroxymethyl-2-methylpyrimidine diphosphate + 2-(2-Carboxy-4-methylthiazol-5-yl)ethyl phosphate <=> Thiamin monophosphate + Diphosphate + CO2 (R10712, EC 2.5.1.3). Catalysed by thiamine-phosphate pyrophosphorylase: NEA10_09265.
(9) Thiamin monophosphate => Thiamin diphosphate. ATP + Thiamin monophosphate <=> ADP + Thiamin diphosphate (R00617, EC 2.7.4.16). Catalysed by thiamine-monophosphate kinase: thiL (NEA10_14430).

Thiamine salvage pathway, HMP/HET => TMP (module M00899, partly present)
(1) 5-(2-Hydroxyethyl)-4-methylthiazole => 4-Methyl-5-(2-phosphooxyethyl)thiazole. Reaction R04448.
(2) New starting compound: 4-Amino-5-hydroxymethyl-2-methylpyrimidine => 4-Amino-2-methyl-5-(phosphooxymethyl)pyrimidine. ATP + 4-Amino-5-hydroxymethyl-2-methylpyrimidine <=> ADP + 4-Amino-2-methyl-5-(phosphooxymethyl)pyrimidine (R03471, EC 2.7.1.49). Catalysed by hydroxymethylpyrimidine/phosphomethylpyrimidine kinase: thiD.
(3) 4-Amino-2-methyl-5-(phosphooxymethyl)pyrimidine => 4-Amino-5-hydroxymethyl-2-methylpyrimidine diphosphate. Reaction R04509 (thiD), as in step 7 of module M00127.
(4) 4-Amino-5-hydroxymethyl-2-methylpyrimidine diphosphate + 4-Methyl-5-(2-phosphooxyethyl)thiazole => Thiamin monophosphate. 4-Amino-5-hydroxymethyl-2-methylpyrimidine diphosphate + 4-Methyl-5-(2-phosphooxyethyl)thiazole <=> Diphosphate + Thiamin monophosphate (R03223, EC 2.5.1.3). Catalysed by thiamine-phosphate pyrophosphorylase: NEA10_09265.

Further reactions
  Thiamin monophosphate => Thiamine. Thiamin monophosphate + H2O <=> Thiamine + Orthophosphate (R02135, EC 3.1.3.100). Catalysed by ribosome biogenesis GTPase / thiamine phosphate phosphatase: rsgA (NEA10_20375).
  Thiamin diphosphate => Thiamin monophosphate. Thiamin diphosphate + H2O <=> Thiamin monophosphate + Orthophosphate (R00615, EC 3.6.1.-). Catalysed by ribosome biogenesis GTPase / thiamine phosphate phosphatase: rsgA.
  Thiamin diphosphate => Thiamin triphosphate. Thiamin diphosphate + ADP <=> Thiamin triphosphate + AMP (R11319, EC 2.7.4.3). Catalysed by adenylate kinase: NEA10_03880, NEA10_09390.
  Thiamine => 4-Amino-5-hydroxymethyl-2-methylpyrimidine + 5-(2-Hydroxyethyl)-4-methylthiazole. Thiamine + H2O <=> 4-Amino-5-hydroxymethyl-2-methylpyrimidine + 5-(2-Hydroxyethyl)-4-methylthiazole + H+ (R02133, EC 3.5.99.2). Catalysed by thiaminase (transcriptional activator TenA): NEA10_12930.
  N-Formyl-4-amino-5-aminomethyl-2-methylpyrimidine => 4-Amino-5-aminomethyl-2-methylpyrimidine. N-Formyl-4-amino-5-aminomethyl-2-methylpyrimidine + H2O <=> 4-Amino-5-aminomethyl-2-methylpyrimidine + Formate (R11313, EC 3.5.1.-). Catalysed by formylaminopyrimidine deformylase / aminopyrimidine aminohydrolase: NEA10_01450.
  4-Amino-5-aminomethyl-2-methylpyrimidine => 4-Amino-5-hydroxymethyl-2-methylpyrimidine. 4-Amino-5-aminomethyl-2-methylpyrimidine + H2O <=> 4-Amino-5-hydroxymethyl-2-methylpyrimidine + Ammonia (R09993, EC 3.5.99.2, 3.5.99.-). Catalysed by thiaminase (transcriptional activator TenA): NEA10_12930; formylaminopyrimidine deformylase / aminopyrimidine aminohydrolase: NEA10_01450.
  D-Glyceraldehyde 3-phosphate + Pyruvate => 1-Deoxy-D-xylulose 5-phosphate. Pyruvate + D-Glyceraldehyde 3-phosphate <=> 1-Deoxy-D-xylulose 5-phosphate + CO2 (R05636, EC 2.2.1.7). Catalysed by 1-deoxy-D-xylulose-5-phosphate synthase: dxs (NEA10_05140).
  [Enzyme]-cysteine + L-Cysteine => [Enzyme]-S-sulfanylcysteine. [Enzyme]-cysteine + L-Cysteine <=> [Enzyme]-S-sulfanylcysteine + L-Alanine (R07460, EC 2.8.1.7). Catalysed by cysteine desulfurase: NEA10_08890, NEA10_10640, nifS (NEA10_16900).
